Ubiquinone and other terpenoid-quinone biosynthesis in Bacteroides uniformis ERR2230160
Subsystem of AGORA2 Bacteroides uniformis ERR2230160, a genome-scale metabolic model of Bacteroides uniformis ERR2230160, version 2.01. It holds 15 reactions and 2 genes.

- chorismate => 4-hydroxybenzoate + Pyruvate in the cytosol. Chorismate pyruvate lyase (EC 4.1.3.40), no gene assigned.
- 4-hydroxybenzoate + all-trans-Octaprenyl diphosphate => 3-Octaprenyl-4-hydroxybenzoate + Diphosphate in the cytosol. Hydroxybenzoate octaprenyltransferase (EC 2.5.1.39), no gene assigned.
- 3-Octaprenyl-4-hydroxybenzoate + proton => 2-Octaprenylphenol + Carbon dioxide in the cytosol. Octaprenyl-hydroxybenzoate decarboxylase (EC 4.1.1.-), no gene assigned.
- 2-Octaprenylphenol + 2 ATP + 3 Water + Nicotinamide adenine dinucleotide => 2-Octaprenyl-6-hydroxyphenol + 2 ADP + 3 proton + Nicotinamide adenine dinucleotide - reduced + 2 hydrogenphosphate in the cytosol. 2-Octaprenylphenol hydroxylase (anaerobic), no gene assigned.
- 2-Octaprenyl-6-hydroxyphenol + S-Adenosyl-L-methionine => 2-Octaprenyl-6-methoxyphenol + S-Adenosyl-L-homocysteine + proton in the cytosol. 2-octaprenyl-6-hydroxyphenol methylase (EC 2.1.1.222, 2.1.1.64), no gene assigned.
- 2-Octaprenyl-6-methoxyphenol + 2 ATP + 3 Water + Nicotinamide adenine dinucleotide => 2-Octaprenyl-6-methoxy-1,4-benzoquinol + 2 ADP + 3 proton + Nicotinamide adenine dinucleotide - reduced + 2 hydrogenphosphate in the cytosol. 2-octaprenyl-6-methoxyphenol hydroxylase (anaerobic) (EC 1.14.13.-), no gene assigned.
- 2-Octaprenyl-6-methoxy-1,4-benzoquinol + S-Adenosyl-L-methionine => 2-Octaprenyl-3-methyl-6-methoxy- 1,4-benzoquinol + S-Adenosyl-L-homocysteine + proton in the cytosol. 2-Octaprenyl-6-methoxy-benzoquinol methylase (EC 2.1.1.201), no gene assigned.
- 2-Octaprenyl-3-methyl-6-methoxy- 1,4-benzoquinol + 2 ATP + 3 Water + Nicotinamide adenine dinucleotide => 2-Octaprenyl-3-methyl-5-hydroxy-6-methoxy-1,4-benzoquinol + 2 ADP + 3 proton + Nicotinamide adenine dinucleotide - reduced + 2 hydrogenphosphate in the cytosol. 2-Octaprenyl-3-methyl-6-methoxy-1,4-benzoquinol hydroxylase (anaerobic) (EC 1.14.13.-), no gene assigned.
- 2-Octaprenyl-3-methyl-5-hydroxy-6-methoxy-1,4-benzoquinol + S-Adenosyl-L-methionine => S-Adenosyl-L-homocysteine + proton + Ubiquinol-8 in the cytosol. 3-Dimethylubiquinonol 3-methyltransferase (EC 2.1.1.64), no gene assigned.
- S-Adenosyl-L-homocysteine + proton + Menaquinone 7 => 2-Demethylmenaquinone 7 + S-Adenosyl-L-methionine in the cytosol. S-adenosylmethione:2-demthylmenaquinone methyltransferase (menaquinone 7), reversed (EC 2.1.1.163), no gene assigned.
- 2-Demethylmenaquinone 7 + Carbon dioxide + Nicotinamide adenine dinucleotide - reduced + Diphosphate => 1,4-Dihydroxy-2-naphthoate + all-trans-Heptaprenyl diphosphate + Nicotinamide adenine dinucleotide in the cytosol. 1,4-dihydroxy-2-naphthoate polyprenyltransferase (EC 2.5.1.74), no gene assigned.
- 1,4-Dihydroxy-2-naphthoate + proton + all-trans-Octaprenyl diphosphate => 2-Demethylmenaquinol 8 + Carbon dioxide + Diphosphate in the cytosol. 1,4-dihydroxy-2-naphthoate octaprenyltransferase (EC 2.5.1.74), no gene assigned.
- 2-Demethylmenaquinol 8 + S-Adenosyl-L-methionine => S-Adenosyl-L-homocysteine + proton + Menaquinol 8 in the cytosol. S-adenosylmethione:2-demthylmenaquinole methyltransferase (menaquinone 8) (EC 2.1.1.163), no gene assigned.
- S-Adenosyl-L-methionine + Demethylphylloquinone <=> S-Adenosyl-L-homocysteine + proton + phylloquinone in the cytosol. 2-heptaprenyl-1,4-naphthoquinone methyltransferase (EC 2.1.1.163) (EC 2.1.1.-), encoded by ERR2230160.contigs.RAST.CDS.146 or ERR2230160.contigs.RAST.CDS.165.
- 2-Demethylmenaquinone 8 + S-Adenosyl-L-methionine => S-Adenosyl-L-homocysteine + proton + Menaquinone 8 in the cytosol. S-adenosylmethione:2-demthylmenaquinone methyltransferase (menaquinone 8), encoded by ERR2230160.contigs.RAST.CDS.165 or ERR2230160.contigs.RAST.CDS.146.

Genes: ERR2230160.contigs.RAST.CDS.165, ERR2230160.contigs.RAST.CDS.146